Pathway: Lysine degradation - Candidatus Kinetoplastidibacterium kentomonadis
KEGG pathway kso00310
Organism: Candidatus Kinetoplastidibacterium kentomonadis (Prokaryotes > Bacteria > Betaproteobacteria > Kinetoplastidibacterium)
Derived from the reference map by orthology, which does not show that the pathway is active here.
Class: Metabolism > Amino acid metabolism

[Reactions]
  [Dihydrolipoyllysine-residue succinyltransferase] S-glutaryldihydrolipoyllysine => Glutaryl-CoA. Glutaryl-CoA + Enzyme N6-(dihydrolipoyl)lysine <=> CoA + [Dihydrolipoyllysine-residue succinyltransferase] S-glutaryldihydrolipoyllysine (R02571, EC 2.3.1.61). Catalysed by 2-oxoglutarate dehydrogenase E2 component (dihydrolipoamide succinyltransferase): sucB (CKSOR_00425).
  Enzyme N6-(dihydrolipoyl)lysine => Enzyme N6-(lipoyl)lysine. Enzyme N6-(dihydrolipoyl)lysine + NAD+ <=> Enzyme N6-(lipoyl)lysine + NADH + H+ (R07618, EC 1.8.1.4). Catalysed by dihydrolipoyl dehydrogenase: lpdA (CKSOR_00285), lpd (CKSOR_00424).
